Malonyl-CoA biosynthesis in Aspergillus rambellii

Class: Lipid metabolism. Proteins placed by automatic annotation (unreviewed entries).

Sub-pathway: malonyl-CoA from acetyl-CoA
Step 1 of 1: biotin carboxylase (EC 6.3.4.14); acetyl-CoA carboxylase (EC 6.4.1.2). Genes: ARAM_006481 (A0A0F8UPU4)
  N(6)-biotinyl-L-lysyl-[protein] + hydrogencarbonate + ATP = N(6)-carboxybiotinyl-L-lysyl-[protein] + ADP + phosphate + H(+) [RHEA:13501]
  hydrogencarbonate + acetyl-CoA + ATP = malonyl-CoA + ADP + phosphate + H(+) [RHEA:11308]
